A KEGG organism pathway
Organism: Solimonas sp. K1W22B-7 (Prokaryotes > Bacteria > other Gammaproteobacteria > Solimonas)
Derived from the reference map by orthology, which does not show that the pathway is active here.
Only part of this genome's gene assignments is listed here.

Reaction sequence 1:
1) Nitrate <=> Nitrite. Nitrite + Acceptor + H2O <=> Nitrate + Reduced acceptor (R00798, EC 1.7.99.-). Catalysed by assimilatory nitrate reductase catalytic subunit: D0B54_06810.
2) Nitrite => Ammonia. Ammonia + 3 NAD+ + 2 H2O <=> Nitrite + 3 NADH + 3 H+ (R00787, EC 1.7.1.15). Catalysed by nitrite reductase (NADH) small subunit: nirD (D0B54_06820).

Further reactions:
- Ammonia => L-Glutamine. ATP + L-Glutamate + Ammonia <=> ADP + Orthophosphate + L-Glutamine (R00253, EC 6.3.1.2). Catalysed by glutamine synthetase: D0B54_01120.
- HCO3- + Cyanate => Carbamate. Cyanate + H+ + HCO3- <=> CO2 + Carbamate (R03546, EC 4.2.1.104). Catalysed by cyanate lyase: cynS (D0B54_06265).

Other genes on the map:
- ntrB (D0B54_06835): nitrate/nitrite transport system permease protein [K15577]

Name of this pathway: Nitrogen metabolism - Solimonas sp. K1W22B-7
KEGG pathway sok00910
Class: Metabolism > Energy metabolism

The biological process of the nitrogen cycle is a complex interplay among different microorganisms catalyzing different reactions, where nitrogen is found in various oxidation states ranging from +5 in nitrate to -3 in ammonia. The core nitrogen cycle involves four reduction pathways and two oxidation pathways. Nitrogen fixation is the process of reducing atmospheric molecular nitrogen to ammonia, a biologically useful reduced form incorporated into amino acids and other vital compounds. The ability of fixing atmospheric nitrogen by the nitrogenase enzyme complex is present in restricted prokaryotes (diazotrophs). The other reduction pathways are assimilatory nitrate reduction and dissimilatory nitrate reduction both for conversion to ammonia, and denitrification. Denitrification is a respiration in which nitrate or nitrite is reduced as a terminal electron acceptor under low oxygen or anoxic conditions, producing gaseous nitrogen compounds (N2, NO and N2O) to the atmosphere. The two oxidation pathways are nitrification and anaerobic ammonium oxidation (anammox). Nitrification is the oxidation of ammonia (NH3) with oxygen into nitrite followed by the oxidation of nitrite into nitrate. The first step is performed by ammonia-oxidizing microorganisms (e.g., Nitrosomonas and Nitrosococcus) and the second step by nitrite-oxidizing microorganisms (e.g., Nitrobacter). Anammox is a biochemical process of oxidizing ammonium (NH4+) into dinitrogen gas (N2) using nitrite as an electron acceptor. It occurs in the anammoxosome, a membrane bound compartment inside the cytoplasm, of anammox bacteria (e.g., Planctomycetes).
